# Phytohormone action > signalling peptides > CRP (cysteine-rich-peptide) category > RALF/RALFL-peptide activity

Organism: Petunia axillaris
Source: MapMan bin assignment (PLAZA 5.0)

Phytohormone action > signalling peptides > CRP (cysteine-rich-peptide) category > RALF/RALFL-peptide activity > RALF/RALFL-precursor polypeptide (7):
Peaxi162Scf01113g00005, Peaxi162Scf00450g00215, Peaxi162Scf00037g00921, Peaxi162Scf00008g00075, Peaxi162Scf00067g00252, Peaxi162Scf00071g00616, Peaxi162Scf00363g00049

Phytohormone action > signalling peptides > CRP (cysteine-rich-peptide) category > RALF/RALFL-peptide activity > RALF-peptide receptor (CrRLK1L) (13):
Peaxi162Scf00003g00079, Peaxi162Scf00015g00261, Peaxi162Scf00015g01914, Peaxi162Scf00016g00045, Peaxi162Scf00058g02613, Peaxi162Scf00228g00028, Peaxi162Scf00274g00033, Peaxi162Scf00365g00066, Peaxi162Scf00411g00081, Peaxi162Scf00463g00054, Peaxi162Scf00673g00001, Peaxi162Scf00732g00240, Peaxi162Scf01111g00007

Phytohormone action > signalling peptides > CRP (cysteine-rich-peptide) category > RALF/RALFL-peptide activity > receptor CrRLK1L chaperone (LLG) (4):
Peaxi162Scf00232g00529, Peaxi162Scf00006g00087, Peaxi162Scf00000g03513, Peaxi162Scf00206g01012

Identifier: 11.10.2.4
Parent bin: Phytohormone action > signalling peptides > CRP (cysteine-rich-peptide) category
Child terms with annotated genes: Phytohormone action > signalling peptides > CRP (cysteine-rich-peptide) category > RALF/RALFL-peptide activity > RALF/RALFL-precursor polypeptide (7); Phytohormone action > signalling peptides > CRP (cysteine-rich-peptide) category > RALF/RALFL-peptide activity > RALF-peptide receptor (CrRLK1L) (13); Phytohormone action > signalling peptides > CRP (cysteine-rich-peptide) category > RALF/RALFL-peptide activity > receptor CrRLK1L chaperone (LLG) (4)
